Organism: Shimwellia blattae DSM 4481 = NBRC 105725. Proteins placed by automatic annotation (unreviewed entries).

Sub-pathway: L-valine from pyruvate
Step 1 of 4: acetolactate synthase (EC 2.2.1.6). Genes: ilvH (EBL_c32770, I2BCT6), ilvI (EBL_c32780, I2BCT7), ilvG (EBL_c38140, I2BE95)
  2 pyruvate + H(+) = (2S)-2-acetolactate + CO2 [RHEA:25249]
Step 2 of 4: ketol-acid reductoisomerase (NADP(+)) (EC 1.1.1.86); ketol-acid reductoisomerase [NAD(P)(+)] (EC 1.1.1.383). Genes: ilvC (EBL_c38080, I2BE89)
  (2R)-2,3-dihydroxy-3-methylbutanoate + NADP(+) = (2S)-2-acetolactate + NADPH + H(+) [RHEA:22068]
  (2R,3R)-2,3-dihydroxy-3-methylpentanoate + NADP(+) = (S)-2-ethyl-2-hydroxy-3-oxobutanoate + NADPH + H(+) [RHEA:13493]
Step 3 of 4: dihydroxy-acid dehydratase (EC 4.2.1.9). Genes: EBL_c33270 (I2BCY6)
  (2R)-2,3-dihydroxy-3-methylbutanoate = 3-methyl-2-oxobutanoate + H2O [RHEA:24809]
Step 3 of 4: dihydroxy-acid dehydratase (EC 4.2.1.9). Genes: ilvD (EBL_c38110, I2BE92)
  (2R,3R)-2,3-dihydroxy-3-methylpentanoate = (S)-3-methyl-2-oxopentanoate + H2O [RHEA:27694]
  (2R)-2,3-dihydroxy-3-methylbutanoate = 3-methyl-2-oxobutanoate + H2O [RHEA:24809]
Step 4 of 4: branched-chain-amino-acid transaminase (EC 2.6.1.42). Genes: ilvE (EBL_c38120, I2BE93)
  L-isoleucine + 2-oxoglutarate = (S)-3-methyl-2-oxopentanoate + L-glutamate [RHEA:24801]
  L-leucine + 2-oxoglutarate = 4-methyl-2-oxopentanoate + L-glutamate [RHEA:18321]
  L-valine + 2-oxoglutarate = 3-methyl-2-oxobutanoate + L-glutamate [RHEA:24813]

Pathway: L-valine biosynthesis (amino-acid biosynthesis) in Shimwellia blattae DSM 4481 = NBRC 105725.
